Pantothenate and CoA biosynthesis - Chromobacterium subtsugae
KEGG pathway csut00770
Organism: Chromobacterium subtsugae (Prokaryotes > Bacteria > Betaproteobacteria > Chromobacterium)
Genes are placed on KEGG's reference pathway by orthology. The organism may not use every step.
Only part of this genome's gene assignments is listed here.
Class: Metabolism > Metabolism of cofactors and vitamins

[Pantothenate biosynthesis, valine/L-aspartate => pantothenate (module M00119, partly present)]
1. L-Valine <=> 3-Methyl-2-oxobutanoic acid. Reaction R01214.
2. 3-Methyl-2-oxobutanoic acid => 2-Dehydropantoate. 5,10-Methylenetetrahydrofolate + 3-Methyl-2-oxobutanoic acid + H2O <=> Tetrahydrofolate + 2-Dehydropantoate (R01226, EC 2.1.2.11). Catalysed by 3-methyl-2-oxobutanoate hydroxymethyltransferase: panB (U6115_16720).
3. 2-Dehydropantoate <=> (R)-Pantoate. Reaction R02472.
4. New starting compound: L-Aspartate => beta-Alanine. L-Aspartate <=> beta-Alanine + CO2 (R00489, EC 4.1.1.11). Catalysed by aspartate 1-decarboxylase: panD (U6115_16710).
5. (R)-Pantoate + beta-Alanine => Pantothenate. ATP + (R)-Pantoate + beta-Alanine <=> AMP + Diphosphate + Pantothenate (R02473, EC 6.3.2.1). Catalysed by pantoate--beta-alanine ligase: panC (U6115_16715).

[Further reactions]
* Pantetheine 4'-phosphate <=> Dephospho-CoA. ATP + Pantetheine 4'-phosphate <=> Diphosphate + Dephospho-CoA (R03035, EC 2.7.7.3). Catalysed by pantetheine-phosphate adenylyltransferase: coaD (U6115_19115).
* Dephospho-CoA => CoA. ATP + Dephospho-CoA <=> ADP + CoA (R00130, EC 2.7.1.24). Catalysed by dephospho-CoA kinase: coaE (U6115_05130).
* CoA + Apo-[acyl-carrier protein] => Acyl-carrier protein + Adenosine 3',5'-bisphosphate. CoA + Apo-[acyl-carrier protein] <=> Adenosine 3',5'-bisphosphate + Acyl-carrier protein (R01625, EC 2.7.8.7). Catalysed by holo-[acyl-carrier protein] synthase: acpS (U6115_14515).
* Pyruvate => (S)-2-Acetolactate. (S)-2-Acetolactate + CO2 <=> 2 Pyruvate (R00226, EC 2.2.1.6). Catalysed by acetolactate synthase I/II/III large subunit: ilvB (U6115_02850); acetolactate synthase I/III small subunit: ilvN (U6115_02855).
* (S)-2-Acetolactate => (R)-2,3-Dihydroxy-3-methylbutanoate. (R)-2,3-Dihydroxy-3-methylbutanoate + NADP+ <=> (S)-2-Acetolactate + NADPH + H+ (R04439, EC 1.1.1.86). Catalysed by ketol-acid reductoisomerase: ilvC (U6115_02860).
* (R)-2,3-Dihydroxy-3-methylbutanoate => 3-Methyl-2-oxobutanoic acid. (R)-2,3-Dihydroxy-3-methylbutanoate <=> 3-Methyl-2-oxobutanoic acid + H2O (R04441, EC 4.2.1.9). Catalysed by dihydroxy-acid dehydratase: ilvD (U6115_18390).

[Modules complete in this genome]
* Valine/isoleucine biosynthesis, pyruvate => valine / 2-oxobutanoate => isoleucine (M00019)
* Coenzyme A biosynthesis, pantothenate => CoA (M00120)
